One subsystem of EMBL GEMs Lactobacillus senmaizukei DSM 21775 NBRC 103853, a genome-scale metabolic model of Lactobacillus senmaizukei DSM 21775 NBRC 103853: 4 reactions and 1 gene.
The model file names no subsystems; reactions are grouped by the subsystem or pathway that their identifiers have in BiGG, VMH, KEGG or MetaCyc, so a group may be only a fragment of its pathway.

1. Benzoylsuccinyl-CoA thiolase
   CoA + 4 H+ + O-Succinylbenzoyl-CoA <-> Succinyl-CoA + Benzoyl-CoA  (cytosol)

2. Benzyl alcohol dehydrogenase, EC 1.1.1.90
   NAD+ + Benzyl alcohol <-> H+ + NADH + Benzaldehyde  (cytosol)
   Genes: WP_061776337.1

3. Benzaldehyde dehydrogenase, EC 1.2.1.29
   H2O + NAD+ + Benzaldehyde -> 2 H+ + NADH + Benzoate  (cytosol)

4. Benzoate CoA ligase, EC 6.2.1.25
   ATP + CoA + 4 H+ + Benzoate -> AMP + Diphosphate + Benzoyl-CoA  (cytosol)

Subsystem: Aromatic Compound degradation